MapMan bin: RNA biosynthesis > RNA polymerase II-dependent transcription > transcription initiation > TFIIh basal transcription factor complex > core module
Species: Vanilla planifolia
Database: MapMan bin assignment (PLAZA 5.0)
Identifier: 15.3.3.5.1
Parent bin: RNA biosynthesis > RNA polymerase II-dependent transcription > transcription initiation > TFIIh basal transcription factor complex
Child terms with annotated genes: RNA biosynthesis > RNA polymerase II-dependent transcription > transcription initiation > TFIIh basal transcription factor complex > core module > component RAD3/XPD (2); RNA biosynthesis > RNA polymerase II-dependent transcription > transcription initiation > TFIIh basal transcription factor complex > core module > component SSL1 (1); RNA biosynthesis > RNA polymerase II-dependent transcription > transcription initiation > TFIIh basal transcription factor complex > core module > component SSL2/XPB (2); RNA biosynthesis > RNA polymerase II-dependent transcription > transcription initiation > TFIIh basal transcription factor complex > core module > component TFB1 (2); RNA biosynthesis > RNA polymerase II-dependent transcription > transcription initiation > TFIIh basal transcription factor complex > core module > component TFB2 (1); RNA biosynthesis > RNA polymerase II-dependent transcription > transcription initiation > TFIIh basal transcription factor complex > core module > component TFB4 (1); RNA biosynthesis > RNA polymerase II-dependent transcription > transcription initiation > TFIIh basal transcription factor complex > core module > component TFB5 (1)

RNA biosynthesis > RNA polymerase II-dependent transcription > transcription initiation > TFIIh basal transcription factor complex > core module > component RAD3/XPD (2):
HPP92_026404, HPP92_023768

RNA biosynthesis > RNA polymerase II-dependent transcription > transcription initiation > TFIIh basal transcription factor complex > core module > component SSL1 (1):
HPP92_015146

RNA biosynthesis > RNA polymerase II-dependent transcription > transcription initiation > TFIIh basal transcription factor complex > core module > component SSL2/XPB (2):
HPP92_022012, HPP92_021979

RNA biosynthesis > RNA polymerase II-dependent transcription > transcription initiation > TFIIh basal transcription factor complex > core module > component TFB1 (2):
HPP92_016056, HPP92_028601

RNA biosynthesis > RNA polymerase II-dependent transcription > transcription initiation > TFIIh basal transcription factor complex > core module > component TFB2 (1):
HPP92_021892

RNA biosynthesis > RNA polymerase II-dependent transcription > transcription initiation > TFIIh basal transcription factor complex > core module > component TFB4 (1):
HPP92_013333

RNA biosynthesis > RNA polymerase II-dependent transcription > transcription initiation > TFIIh basal transcription factor complex > core module > component TFB5 (1):
- HPP92_014763
